Vps4a
Organism: Mus musculus (translated from human by orthology)
Evidence: text mining, prediction, high-throughput screens or automatic expansion of pathway diagrams; not curated as such by hand
Identifier: Q8VEJ9
Protein name: Vacuolar protein sorting-associated protein 4A

Text-mined or predicted regulation:
- Transcription factors without a cited paper, each regulates transcription of Vps4a: Ctcf [ENCODE-proximal, PAZAR, DoRothEA confidence D]; E2f1, E2f2 [RegNetwork, TRED, DoRothEA confidence D]; Egr1, Ets1, Gata3, Tfap2c [PAZAR, DoRothEA confidence D]; Esr1, Foxp1 [JASPAR, PAZAR, DoRothEA confidence C]; Foxa1 [HOCOMOCO, PAZAR, DoRothEA confidence C]; Mbd1 [ReMap, DoRothEA confidence D]